Protein glycosylation in Staphylococcus carnosus subsp. carnosus TM300

Class: Protein modification. Proteins placed by automatic annotation (unreviewed entries).

Other members. Genes: gtfB (Sca_2194, B9DJS3)
